MapMan bin: Protein translocation > chloroplast > inner envelope TIC translocation system > TIC-20 complex > component Tic20-I/IV
Species: Avicennia marina
Database: MapMan bin assignment (PLAZA 5.0)
Identifier: 23.1.3.1.1
Parent bin: Protein translocation > chloroplast > inner envelope TIC translocation system > TIC-20 complex

Genes assigned to this bin (1):
- MSTRG.15400
